KBase model GCF_000349945.1: Transport, Inner Membrane
Organism: Azoarcus sp. KH32C
44 reactions and 87 genes.
The model file names no subsystems; reactions are grouped by the subsystem or pathway that their identifiers have in BiGG, VMH, KEGG or MetaCyc, so a group may be only a fragment of its pathway.

reaction | equation | compartment | EC | gene rule | PMID
rxn05156_c0: ornithine transport via ABC system | H2O [cytosol] + ATP [cytosol] + Ornithine [extracellular space] -> ADP [cytosol] + Phosphate [cytosol] + Ornithine [cytosol] + H+ [cytosol] | several | 3.6.3.21 | AZKH_RS07705 | -
rxn05667_c0: Urea transport via facilitate diffusion | Urea [extracellular space] <-> Urea [cytosol] | several | - | AZKH_RS16610 | -
rxn05167_c0: D-xylose transport via ABC system | H2O [cytosol] + ATP [cytosol] + Xylose [extracellular space] -> ADP [cytosol] + Phosphate [cytosol] + H+ [cytosol] + Xylose [cytosol] | several | - | AZKH_RS13370 and AZKH_RS13380 | -
rxn10147_c0: Cob(1)alamin transport via ABC system | H2O [cytosol] + ATP [cytosol] + Cbl [extracellular space] -> ADP [cytosol] + Phosphate [cytosol] + H+ [cytosol] + Cbl [cytosol] | several | 3.6.3.33 | AZKH_RS20590 | -
rxn05569_c0: D-glucosamine transport via PEP:Pyr PTS | Phosphoenolpyruvate [cytosol] + GLUM [extracellular space] <-> Pyruvate [cytosol] + D-Glucosamine phosphate [cytosol] | several | - | AZKH_RS22490 | -
rxn05560_c0: D-fructose transport via PEP:Pyr PTS | Phosphoenolpyruvate [cytosol] + D-Fructose [extracellular space] <-> Pyruvate [cytosol] + D-fructose-1-phosphate [cytosol] | several | - | AZKH_RS22490 | -
rxn05617_c0: mannitol transport via PEP:Pyr PTS | Phosphoenolpyruvate [cytosol] + D-Mannitol [extracellular space] <-> Pyruvate [cytosol] + D-mannitol-1-phosphate [cytosol] | several | - | AZKH_RS22490 | -
rxn05607_c0: maltose transport via PEP:Pyr PTS | Phosphoenolpyruvate [cytosol] + Maltose [extracellular space] <-> Pyruvate [cytosol] + maltose-6-phosphate [cytosol] | several | - | AZKH_RS13255 or AZKH_RS22490 | -
rxn05655_c0: sucrose transport via PEP:Pyr PTS | Phosphoenolpyruvate [cytosol] + Sucrose [extracellular space] <-> Pyruvate [cytosol] + 6-Phosphosucrose [cytosol] | several | - | AZKH_RS22490 | -
rxn05567_c0: Galactitol transport via PEP:Pyr PTS | Phosphoenolpyruvate [cytosol] + Dulcose [extracellular space] <-> Pyruvate [cytosol] + Galactitol 1-phosphate [cytosol] | several | - | AZKH_RS22490 | -
rxn05485_c0: N-Acetyl-D-glucosamine transport via PEP:Pyr PTS | Phosphoenolpyruvate [cytosol] + N-Acetyl-D-glucosamine [extracellular space] <-> Pyruvate [cytosol] + N-Acetyl-D-glucosamine 6-phosphate [cytosol] | several | - | AZKH_RS22490 | -
rxn05501_c0: arbutin transport via PEP:Pyr PTS | Phosphoenolpyruvate [cytosol] + Ursin [extracellular space] <-> Pyruvate [cytosol] + Arbutin-6P [cytosol] | several | - | AZKH_RS22490 | -
rxn10184_c0: D-sorbitol transport via PEP:Pyr PTS | Phosphoenolpyruvate [cytosol] + Sorbitol [extracellular space] <-> Pyruvate [cytosol] + Sorbitol 6-phosphate [cytosol] | several | - | AZKH_RS22490 | -
rxn05610_c0: D-mannose transport via PEP:Pyr PTS | Phosphoenolpyruvate [cytosol] + D-Mannose [extracellular space] <-> Pyruvate [cytosol] + D-mannose-6-phosphate [cytosol] | several | - | AZKH_RS22490 | -
rxn05226_c0: D-glucose transport via PEP:Pyr PTS | D-Glucose [extracellular space] + Phosphoenolpyruvate [cytosol] <-> Pyruvate [cytosol] + D-glucose-6-phosphate [cytosol] | several | - | AZKH_RS22490 | -
rxn02005_c0: trehalose transport via PEP:Pyr PTS | Phosphoenolpyruvate [cytosol] + TRHL [extracellular space] <-> Pyruvate [cytosol] + Trehalose 6-phosphate [cytosol] | several | - | AZKH_RS22490 | -
rxn05158_c0: ATP phosphohydrolase (glycerol-3-phosphate-importing) | H2O [cytosol] + ATP [cytosol] + Glycerol-3-phosphate [extracellular space] -> ADP [cytosol] + Phosphate [cytosol] + H+ [cytosol] + Glycerol-3-phosphate [cytosol] | several | 3.6.3.20, 7.6.2.j | AZKH_RS05565 | -
rxn05298_c0: Na+/glutamate symport | L-Glutamate [extracellular space] + Na+ [extracellular space] <-> L-Glutamate [cytosol] + Na+ [cytosol] | several | - | AZKH_RS14905 | -
rxn05161_c0: nonpolar-amino-acid-transporting ATPase | H2O [cytosol] + ATP [cytosol] + L-Leucine [extracellular space] -> ADP [cytosol] + Phosphate [cytosol] + H+ [cytosol] + L-Leucine [cytosol] | several | 3.6.3.22 | (AZKH_RS10400 and AZKH_RS21820 and AZKH_RS02095 and AZKH_RS25250 and AZKH_RS21390 and AZKH_RS18160 and AZKH_RS19975) or (AZKH_RS18045 and AZKH_RS21795 and AZKH_RS01925 and AZKH_RS22160 and AZKH_RS18140 and AZKH_RS07125 and AZKH_RS21800) or (AZKH_RS10410 and AZKH_RS21810 and AZKH_RS25260 and AZKH_RS18150 and AZKH_RS22165 and AZKH_RS19985 and AZKH_RS21405) or (AZKH_RS19995 and AZKH_RS18155 and AZKH_RS10405 and AZKH_RS25255 and AZKH_RS21815) or (AZKH_RS02085 and AZKH_RS21400 and AZKH_RS25265 and AZKH_RS10415 and AZKH_RS22170 and AZKH_RS19990 and AZKH_RS18145 and AZKH_RS21805) or AZKH_RS10420 | -
rxn10154_c0: succinate transport via proton symport (2 H) | Succinate [extracellular space] + 2 H+ [extracellular space] <-> Succinate [cytosol] + 2 H+ [cytosol] | several | - | AZKH_RS02610 | -
rxn05164_c0: ATP phosphohydrolase (polar-amino-acid-importing) | H2O [cytosol] + ATP [cytosol] + L-Histidine [extracellular space] -> ADP [cytosol] + Phosphate [cytosol] + H+ [cytosol] + L-Histidine [cytosol] | several | 3.6.3.21 | AZKH_RS07710 or AZKH_RS07720 or AZKH_RS07715 | -
rxn05552_c0: ethanesulfonate transport via ABC system | H2O [cytosol] + ATP [cytosol] + ethanesulfonate [extracellular space] -> ADP [cytosol] + Phosphate [cytosol] + H+ [cytosol] + ethanesulfonate [cytosol] | several | - | AZKH_RS12900 and AZKH_RS07915 and AZKH_RS07920 and AZKH_RS12895 | -
rxn05172_c0: ATP phosphohydrolase (taurine-importing) | H2O [cytosol] + ATP [cytosol] + Taurine [extracellular space] -> ADP [cytosol] + Phosphate [cytosol] + H+ [cytosol] + Taurine [cytosol] | several | 3.6.3.36, 3.A.1.17.- | (AZKH_RS12900 and AZKH_RS07915 and AZKH_RS07920 and AZKH_RS12895) or (AZKH_RS12905 and AZKH_RS24385) or (AZKH_RS12885 and AZKH_RS15575) or (AZKH_RS12880 and AZKH_RS15580) or (AZKH_RS12890 and AZKH_RS15570) | -
rxn05175_c0: spermidine transport via ABC system | H2O [cytosol] + ATP [cytosol] + Spermidine [extracellular space] -> ADP [cytosol] + Phosphate [cytosol] + H+ [cytosol] + Spermidine [cytosol] | several | 3.6.3.31 | AZKH_RS00105 and AZKH_RS01295 and AZKH_RS00090 and AZKH_RS01285 and AZKH_RS00100 and AZKH_RS01290 and AZKH_RS15750 and AZKH_RS00095 and AZKH_RS23010 | -
rxn05151_c0: ATP phosphohydrolase (polar-amino-acid-importing) | H2O [cytosol] + ATP [cytosol] + L-Lysine [extracellular space] -> ADP [cytosol] + Phosphate [cytosol] + L-Lysine [cytosol] + H+ [cytosol] | several | 3.6.3.21 | AZKH_RS07705 | -
rxn05163_c0: putrescine transport via ABC system | H2O [cytosol] + ATP [cytosol] + Putrescine [extracellular space] -> ADP [cytosol] + Phosphate [cytosol] + H+ [cytosol] + Putrescine [cytosol] | several | 3.6.3.31 | AZKH_RS00105 and AZKH_RS01295 and AZKH_RS00090 and AZKH_RS01285 and AZKH_RS00100 and AZKH_RS01290 and AZKH_RS15750 and AZKH_RS00095 and AZKH_RS23010 | -
rxn05608_c0: ATP phosphohydrolase (disaccharide-importing) | H2O [cytosol] + ATP [cytosol] + Amylotriose [extracellular space] -> ADP [cytosol] + Phosphate [cytosol] + H+ [cytosol] + Amylotriose [cytosol] | several | 3.6.3.18 | AZKH_RS13255 or (AZKH_RS13225 and AZKH_RS13220 and AZKH_RS13270 and AZKH_RS13235 and AZKH_RS13230) | -
rxn10152_c0: Fumarate transport via proton symport (2 H) | 2 H+ [extracellular space] + Fumarate [extracellular space] <-> 2 H+ [cytosol] + Fumarate [cytosol] | several | - | AZKH_RS02610 | -
rxn05152_c0: ATP phosphohydrolase (polar-amino-acid-importing) | H2O [cytosol] + ATP [cytosol] + L-Aspartate [extracellular space] -> ADP [cytosol] + Phosphate [cytosol] + L-Aspartate [cytosol] + H+ [cytosol] | several | 3.6.3.21 | AZKH_RS00445 and AZKH_RS09405 and AZKH_RS00435 and AZKH_RS15080 and AZKH_RS00440 and AZKH_RS00430 and AZKH_RS09410 and AZKH_RS15075 and AZKH_RS15065 and AZKH_RS15085 | -
rxn10151_c0: Aspartate transport via proton symport (2 H) | L-Aspartate [extracellular space] + 2 H+ [extracellular space] <-> L-Aspartate [cytosol] + 2 H+ [cytosol] | several | - | AZKH_RS02610 | -
rxn05170_c0: Maltose-ABC transport | H2O [cytosol] + ATP [cytosol] + Maltose [extracellular space] -> ADP [cytosol] + Phosphate [cytosol] + H+ [cytosol] + Maltose [cytosol] | several | 3.6.3.18, 3.6.3.19, 3.A.1.1.- | AZKH_RS13255 or (AZKH_RS13270 and AZKH_RS13220) or (AZKH_RS13225 and AZKH_RS13235 and AZKH_RS13230) | -
rxn05146_c0: ATP phosphohydrolase (polar-amino-acid-importing) | H2O [cytosol] + ATP [cytosol] + L-Glutamate [extracellular space] -> ADP [cytosol] + Phosphate [cytosol] + L-Glutamate [cytosol] + H+ [cytosol] | several | 3.6.3.21 | AZKH_RS00445 and AZKH_RS09405 and AZKH_RS00435 and AZKH_RS15080 and AZKH_RS00440 and AZKH_RS00430 and AZKH_RS09410 and AZKH_RS15075 and AZKH_RS15065 and AZKH_RS15085 | -
rxn05594_c0: Isethionate transport via ABC system | H2O [cytosol] + ATP [cytosol] + Isethionate [extracellular space] -> ADP [cytosol] + Phosphate [cytosol] + H+ [cytosol] + Isethionate [cytosol] | several | - | AZKH_RS12900 and AZKH_RS07915 and AZKH_RS07920 and AZKH_RS12895 | -
rxn05512_c0: butanesulfonate transport via ABC system | H2O [cytosol] + ATP [cytosol] + butanesulfonate [extracellular space] -> ADP [cytosol] + Phosphate [cytosol] + H+ [cytosol] + butanesulfonate [cytosol] | several | - | AZKH_RS12900 and AZKH_RS07915 and AZKH_RS07920 and AZKH_RS12895 | -
rxn05181_c0: Glycine betaine transport via ABC system | H2O [cytosol] + ATP [cytosol] + BET [extracellular space] -> ADP [cytosol] + Phosphate [cytosol] + H+ [cytosol] + BET [cytosol] | several | 3.A.1.12.- | AZKH_RS23690 or AZKH_RS23550 | -
rxn10153_c0: Malate transport via proton symport (2 H) | 2 H+ [extracellular space] + L-Malate [extracellular space] <-> 2 H+ [cytosol] + L-Malate [cytosol] | several | - | AZKH_RS02610 | -
rxn05165_c0: nonpolar-amino-acid-transporting ATPase | H2O [cytosol] + ATP [cytosol] + L-Proline [extracellular space] -> ADP [cytosol] + Phosphate [cytosol] + H+ [cytosol] + L-Proline [cytosol] | several | 3.6.3.22 | AZKH_RS23690 or AZKH_RS23550 | -
rxn05160_c0: monosaccharide-transporting ATPase | H2O [cytosol] + ATP [cytosol] + D-Ribose [extracellular space] -> ADP [cytosol] + Phosphate [cytosol] + H+ [cytosol] + D-Ribose [cytosol] | several | 3.6.3.17 | AZKH_RS13375 | -
rxn05656_c0: sulfoacetate transport via ABC system | H2O [cytosol] + ATP [cytosol] + Sulfoacetate [extracellular space] -> ADP [cytosol] + Phosphate [cytosol] + H+ [cytosol] + Sulfoacetate [cytosol] | several | - | AZKH_RS12900 and AZKH_RS07915 and AZKH_RS07920 and AZKH_RS12895 | -
rxn10174_c0: maltohexaose transport via ABC system | H2O [cytosol] + ATP [cytosol] + Maltohexaose [extracellular space] -> ADP [cytosol] + Phosphate [cytosol] + H+ [cytosol] + Maltohexaose [cytosol] | several | - | AZKH_RS13255 or AZKH_RS13230 or AZKH_RS13225 or (AZKH_RS13270 and AZKH_RS13220) or AZKH_RS13235 | -
rxn05179_c0: nonpolar-amino-acid-transporting ATPase | H2O [cytosol] + ATP [cytosol] + L-Isoleucine [extracellular space] -> ADP [cytosol] + Phosphate [cytosol] + H+ [cytosol] + L-Isoleucine [cytosol] | several | 3.6.3.22 | (AZKH_RS10400 and AZKH_RS21820 and AZKH_RS02095 and AZKH_RS25250 and AZKH_RS21390 and AZKH_RS18160 and AZKH_RS19975) or (AZKH_RS18045 and AZKH_RS21795 and AZKH_RS01925 and AZKH_RS18140 and AZKH_RS07125 and AZKH_RS22160 and AZKH_RS21800) or (AZKH_RS10410 and AZKH_RS21810 and AZKH_RS25260 and AZKH_RS18150 and AZKH_RS22165 and AZKH_RS19985 and AZKH_RS21405) or (AZKH_RS19995 and AZKH_RS18155 and AZKH_RS10405 and AZKH_RS25255 and AZKH_RS21815) or (AZKH_RS02085 and AZKH_RS21400 and AZKH_RS25265 and AZKH_RS10415 and AZKH_RS22170 and AZKH_RS19990 and AZKH_RS18145 and AZKH_RS21805) | -
rxn05621_c0: methanesulfonate transport via ABC system | H2O [cytosol] + ATP [cytosol] + methanesulfonate [extracellular space] -> ADP [cytosol] + Phosphate [cytosol] + H+ [cytosol] + methanesulfonate [cytosol] | several | - | AZKH_RS12900 and AZKH_RS07920 and AZKH_RS07915 and AZKH_RS12895 | -
rxn05168_c0: nonpolar-amino-acid-transporting ATPase | H2O [cytosol] + ATP [cytosol] + L-Valine [extracellular space] -> ADP [cytosol] + Phosphate [cytosol] + H+ [cytosol] + L-Valine [cytosol] | several | 3.6.3.22 | (AZKH_RS10400 and AZKH_RS21820 and AZKH_RS02095 and AZKH_RS25250 and AZKH_RS21390 and AZKH_RS18160 and AZKH_RS19975) or (AZKH_RS18045 and AZKH_RS21795 and AZKH_RS01925 and AZKH_RS18140 and AZKH_RS07125 and AZKH_RS22160 and AZKH_RS21800) or (AZKH_RS10410 and AZKH_RS21810 and AZKH_RS25260 and AZKH_RS18150 and AZKH_RS22165 and AZKH_RS19985 and AZKH_RS21405) or (AZKH_RS19995 and AZKH_RS18155 and AZKH_RS10405 and AZKH_RS25255 and AZKH_RS21815) or (AZKH_RS02085 and AZKH_RS21400 and AZKH_RS25265 and AZKH_RS10415 and AZKH_RS22170 and AZKH_RS19990 and AZKH_RS18145 and AZKH_RS21805) | -
rxn05618_c0: manganese transport in via proton symport | Mn2+ [extracellular space] + H+ [extracellular space] -> Mn2+ [cytosol] + H+ [cytosol] | several | 2.A.55.-.- | - | -